Organism: Peptidiphaga gingivicola. Proteins placed by automatic annotation (unreviewed entries).

Sub-pathway: L-valine from pyruvate
Step 1 of 4: acetolactate synthase (EC 2.2.1.6). Genes: A4H34_10405 (A0A179B1A1), A4H34_10410 (A0A179B2L7)
  2 pyruvate + H(+) = (2S)-2-acetolactate + CO2 [RHEA:25249]
Step 2 of 4: ketol-acid reductoisomerase (NADP(+)) (EC 1.1.1.86); ketol-acid reductoisomerase [NAD(P)(+)] (EC 1.1.1.383). Genes: ilvC (A4H34_10400, A0A179B304)
  (2R)-2,3-dihydroxy-3-methylbutanoate + NADP(+) = (2S)-2-acetolactate + NADPH + H(+) [RHEA:22068]
  (2R,3R)-2,3-dihydroxy-3-methylpentanoate + NADP(+) = (S)-2-ethyl-2-hydroxy-3-oxobutanoate + NADPH + H(+) [RHEA:13493]
Step 3 of 4: dihydroxy-acid dehydratase (EC 4.2.1.9). Genes: ilvD (A4H34_10425, A0A179B264)
  (2R)-2,3-dihydroxy-3-methylbutanoate = 3-methyl-2-oxobutanoate + H2O [RHEA:24809]
  (2R,3R)-2,3-dihydroxy-3-methylpentanoate = (S)-3-methyl-2-oxopentanoate + H2O [RHEA:27694]
Step 4 of 4: branched-chain-amino-acid transaminase (EC 2.6.1.42). Genes: A4H34_10295 (A0A179B244)
  L-valine + 2-oxoglutarate = 3-methyl-2-oxobutanoate + L-glutamate [RHEA:24813]
  L-leucine + 2-oxoglutarate = 4-methyl-2-oxopentanoate + L-glutamate [RHEA:18321]
  L-isoleucine + 2-oxoglutarate = (S)-3-methyl-2-oxopentanoate + L-glutamate [RHEA:24801]

Pathway: L-valine biosynthesis (amino-acid biosynthesis) in Peptidiphaga gingivicola.
